MapMan bin: Photosynthesis > photorespiration > glycine decarboxylase complex > dihydrolipoyl dehydrogenase component L-protein
Species: Trifolium pratense
Database: MapMan bin assignment (PLAZA 5.0)
Identifier: 1.3.4.3
Parent bin: Photosynthesis > photorespiration > glycine decarboxylase complex

Genes assigned to this bin (1):
- TPR.G12526
